Glycine, serine, alanine, and threonine metabolism in Acidithiobacillus thiooxidans ATCC 19377
Subsystem of EMBL GEMs Acidithiobacillus thiooxidans ATCC 19377, a genome-scale metabolic model of Acidithiobacillus thiooxidans ATCC 19377. It holds 3 reactions and 2 genes.
The model file names no subsystems; reactions are grouped by the subsystem or pathway that their identifiers have in BiGG, VMH, KEGG or MetaCyc, so a group may be only a fragment of its pathway.

reaction | equation | compartment | EC | gene rule | PMID
HSDx | L-Homoserine + NAD+ ⇌ L-Aspartate 4-semialdehyde + H+ + NADH | cytosol | 1.1.1.3 | WP_010637122.1 | -
L-allo-Threonine Aldolase | L-Allo-threonine → Acetaldehyde + Glycine | cytosol | 4.1.2.5 | WP_010641378.1 | -
Threonine aldolase | L-Threonine → Acetaldehyde + Glycine | cytosol | 4.1.2.5 | WP_010641378.1 | -